A KEGG organism pathway
Organism: Mycobacterium lepromatosis (Prokaryotes > Bacteria > Actinomycetota > Mycobacterium)
The steps and any description are KEGG's general ones. This genome's genes are matched to them by orthology.

Reaction sequence 1
1) Pantothenate => D-4'-Phosphopantothenate. ATP + Pantothenate <=> ADP + D-4'-Phosphopantothenate (R03018, EC 2.7.1.33). Catalysed by type I pantothenate kinase: coaA (MLPF_3288); type III pantothenate kinase: coaX (MLPF_0311).
2) D-4'-Phosphopantothenate => (R)-4'-Phosphopantothenoyl-L-cysteine. CTP + D-4'-Phosphopantothenate + L-Cysteine <=> CMP + Diphosphate + (R)-4'-Phosphopantothenoyl-L-cysteine (R04231, EC 6.3.2.5). Catalysed by phosphopantothenoylcysteine decarboxylase / phosphopantothenate---cysteine ligase: coaBC (MLPF_0751).
3) (R)-4'-Phosphopantothenoyl-L-cysteine => Pantetheine 4'-phosphate. (R)-4'-Phosphopantothenoyl-L-cysteine <=> Pantetheine 4'-phosphate + CO2 (R03269, EC 4.1.1.36). Catalysed by phosphopantothenoylcysteine decarboxylase / phosphopantothenate---cysteine ligase: coaBC.
4) Pantetheine 4'-phosphate <=> Dephospho-CoA. ATP + Pantetheine 4'-phosphate <=> Diphosphate + Dephospho-CoA (R03035, EC 2.7.7.3). Catalysed by pantetheine-phosphate adenylyltransferase: coaD (MLPF_0946).
5) Dephospho-CoA => CoA. ATP + Dephospho-CoA <=> ADP + CoA (R00130, EC 2.7.1.24). Catalysed by dephospho-CoA kinase: coaE (MLPF_1933).

Reaction sequence 2 (genes listed for only part of it)
1) L-Valine <=> 3-Methyl-2-oxobutanoic acid. L-Valine + 2-Oxoglutarate <=> 3-Methyl-2-oxobutanoic acid + L-Glutamate (R01214, EC 2.6.1.42). Catalysed by branched-chain amino acid aminotransferase: ilvE (MLPF_1327).
2) 3-Methyl-2-oxobutanoic acid => 2-Dehydropantoate. 5,10-Methylenetetrahydrofolate + 3-Methyl-2-oxobutanoic acid + H2O <=> Tetrahydrofolate + 2-Dehydropantoate (R01226, EC 2.1.2.11). Catalysed by 3-methyl-2-oxobutanoate hydroxymethyltransferase: panB (MLPF_0899).
3) 2-Dehydropantoate <=> (R)-Pantoate. Reaction R02472. No gene is listed for this step.
4) New starting compound: L-Aspartate => beta-Alanine. L-Aspartate <=> beta-Alanine + CO2 (R00489, EC 4.1.1.11). Catalysed by aspartate 1-decarboxylase: panD (MLPF_0310).
5) (R)-Pantoate + beta-Alanine => Pantothenate. ATP + (R)-Pantoate + beta-Alanine <=> AMP + Diphosphate + Pantothenate (R02473, EC 6.3.2.1). Catalysed by pantoate--beta-alanine ligase: panC (MLPF_0309).

Further reactions
  3-Aminopropanal => beta-Alanine. 3-Aminopropanal + NAD+ + H2O <=> beta-Alanine + NADH + H+ (R00904, EC 1.2.1.3). Catalysed by aldehyde dehydrogenase (NAD+): MLPF_2933.
  CoA + Apo-[acyl-carrier protein] => Acyl-carrier protein + Adenosine 3',5'-bisphosphate. CoA + Apo-[acyl-carrier protein] <=> Adenosine 3',5'-bisphosphate + Acyl-carrier protein (R01625, EC 2.7.8.7). Catalysed by holo-[acyl-carrier protein] synthase: acpS (MLPF_1628).
  Pyruvate => (S)-2-Acetolactate. (S)-2-Acetolactate + CO2 <=> 2 Pyruvate (R00226, EC 2.2.1.6). Catalysed by acetolactate synthase I/II/III large subunit: ilvB (MLPF_0983); acetolactate synthase I/III small subunit: ilvN (MLPF_0982).
  (S)-2-Acetolactate => (R)-2,3-Dihydroxy-3-methylbutanoate. (R)-2,3-Dihydroxy-3-methylbutanoate + NADP+ <=> (S)-2-Acetolactate + NADPH + H+ (R04439, EC 1.1.1.86). Catalysed by ketol-acid reductoisomerase: ilvC (MLPF_0981).
  (R)-2,3-Dihydroxy-3-methylbutanoate => 3-Methyl-2-oxobutanoic acid. (R)-2,3-Dihydroxy-3-methylbutanoate <=> 3-Methyl-2-oxobutanoic acid + H2O (R04441, EC 4.2.1.9). Catalysed by dihydroxy-acid dehydratase: ilvD (MLPF_2886).
  Pantetheine => Pantetheine 4'-phosphate. ATP + Pantetheine <=> ADP + Pantetheine 4'-phosphate (R02971, EC 2.7.1.33). Catalysed by type I pantothenate kinase: coaA; type III pantothenate kinase: coaX.
  N-((R)-Pantothenoyl)-L-cysteine => (R)-4'-Phosphopantothenoyl-L-cysteine. ATP + N-((R)-Pantothenoyl)-L-cysteine <=> ADP + (R)-4'-Phosphopantothenoyl-L-cysteine (R04391, EC 2.7.1.33). Catalysed by type I pantothenate kinase: coaA; type III pantothenate kinase: coaX.

The pathway described above: Pantothenate and CoA biosynthesis - Mycobacterium lepromatosis
KEGG pathway mlm00770
Class: Metabolism > Metabolism of cofactors and vitamins

Modules complete in this genome
  Valine/isoleucine biosynthesis, pyruvate => valine / 2-oxobutanoate => isoleucine (M00019)
  Coenzyme A biosynthesis, pantothenate => CoA (M00120)
